Phospholipid metabolism in Manihot esculenta

Class: Lipid metabolism. Proteins placed by automatic annotation (unreviewed entries).

Other members. Genes: MANES_05G041800v8 (A0A2C9VT64)
